# Limonene and pinene degradation - Spirosoma aureum
KEGG pathway spib00903
Organism: Spirosoma aureum (Prokaryotes > Bacteria > Bacteroidota > Spirosoma)
Projected from a reference pathway through KEGG orthologs, so not all of it need apply to this organism.
Class: Metabolism > Metabolism of terpenoids and polyketides

Reactions
(3S,6R)-6-Isopropenyl-3-methyl-2-oxo-oxepanone => (5R)-6-Hydroxy-5-isopropenyl-2-methylhexanoate. (3S,6R)-6-Isopropenyl-3-methyl-2-oxo-oxepanone + H2O <=> (5R)-6-Hydroxy-5-isopropenyl-2-methylhexanoate (R06391, EC 3.1.1.83). Catalysed by epsilon-lactone hydrolase: G8759_34295.
(4R,7R)-4-Isopropenyl-7-methyl-2-oxo-oxepanone => (3R)-6-Hydroxy-3-isopropenyl-heptanoate. (4R,7R)-4-Isopropenyl-7-methyl-2-oxo-oxepanone + H2O <=> (3R)-6-Hydroxy-3-isopropenyl-heptanoate (R06390, EC 3.1.1.83). Catalysed by epsilon-lactone hydrolase: G8759_34295.
Perillyl aldehyde => Perillic acid. Perillyl aldehyde + H2O + NAD+ <=> Perillic acid + NADH + H+ (R06366, EC 1.2.1.3). Catalysed by aldehyde dehydrogenase (NAD+): G8759_16070.
(3S,6S)-6-Isopropenyl-3-methyl-2-oxo-oxepanone => (5S)-6-Hydroxy-5-isopropenyl-2-methylhexanoate. (3S,6S)-6-Isopropenyl-3-methyl-2-oxo-oxepanone + H2O <=> (5S)-6-Hydroxy-5-isopropenyl-2-methylhexanoate (R06393, EC 3.1.1.83). Catalysed by epsilon-lactone hydrolase: G8759_34295.
(4S,7R)-4-Isopropenyl-7-methyl-2-oxo-oxepanone => (3S)-6-Hydroxy-3-isopropenyl-heptanoate. (4S,7R)-4-Isopropenyl-7-methyl-2-oxo-oxepanone + H2O <=> (3S)-6-Hydroxy-3-isopropenyl-heptanoate (R06392, EC 3.1.1.83). Catalysed by epsilon-lactone hydrolase: G8759_34295.
